# Mismatch repair - Haemophilus influenzae 10810 (serotype b)
KEGG pathway hiu03430
Organism: Haemophilus influenzae 10810 (serotype b) (Prokaryotes > Bacteria > other Gammaproteobacteria > Haemophilus)
Genes are placed on KEGG's reference pathway by orthology. The organism may not use every step.
Class: Genetic Information Processing > Replication and repair

DNA mismatch repair (MMR) is a highly conserved biological pathway that plays a key role in maintaining genomic stability. MMR corrects DNA mismatches generated during DNA replication, thereby preventing mutations from becoming permanent in dividing cells. MMR also suppresses homologous recombination and was recently shown to play a role in DNA damage signaling. Defects in MMR are associated with genome-wide instability, predisposition to certain types of cancer including HNPCC, resistance to certain chemotherapeutic agents, and abnormalities in meiosis and sterility in mammalian systems. The Escherichia coli MMR pathway has been extensively studied and is well characterized. In E. coli, the mismatch-activated MutS-MutL-ATP complex licenses MutH to incise the nearest unmethylated GATC sequence. UvrD and an exonuclease generate a gap. This gap is filled by pol III and DNA ligase. The GATC sites are then methylated by Dam. Several human MMR proteins have been identified based on their homology to E. coli MMR proteins. These include human homologs of MutS and MutL. Although E. coli MutS and MutL proteins are homodimers, human MutS and MutL homologs are heterodimers. The role of hemimethylated dGATC sites as a signal for strand discrimination is not conserved from E. coli to human. Human MMR is presumed to be nick-directed in vivo, and is thought to discriminate daughter and template strands using a strand-specific nick.

[Genes]
- HIB_08370: methyl-directed mismatch repair protein [K03555]
- HIB_00600: methyl-directed mismatch repair protein [K03572]
- HIB_05140: methyl-directed mismatch repair protein [K03573]
- HIB_13430: DNA-dependent ATPase I and helicase II [K03657; EC 5.6.2.4]
- HIB_15470: exonuclease I [K01141; EC 3.1.11.1]
- HIB_05080: exonuclease VII, large subunit [K03601; EC 3.1.11.6]
- HIB_16440: exonuclease VII small subunit [K03602; EC 3.1.11.6]
- HIB_13720: ssDNA exonuclease, 5'--> 3'-specific [K07462; EC 3.1.-.-]
- HIB_00870: Single-strand binding protein [K03111]
- HIB_03090: Single-stranded DNA-binding protein [K03111]
- HIB_17500: Single-strand binding protein [K03111]
- HIB_08730: DNA polymerase III alpha subunit [K02337; EC 2.7.7.7]
- HIB_11320: DNA polymerase III, beta subunit [K02338; EC 2.7.7.7]
- HIB_13870: DNA polymerase III/DNA elongation factor III, tau and gamma subunits [K02343; EC 2.7.7.7]
- HIB_10550: DNA polymerase III, delta subunit [K02340; EC 2.7.7.7]
- HIB_05850: DNA polymerase III, delta prime subunit [K02341; EC 2.7.7.7]
- HIB_01900: DNA polymerase III epsilon subunit [K02342; EC 2.7.7.7]
- HIB_15680: DNA polymerase III, chi subunit [K02339; EC 2.7.7.7]
- HIB_00110: DNA polymerase III, psi subunit [K02344; EC 2.7.7.7]
- HIB_12580: DNA ligase, NAD(+)-dependent [K01972; EC 6.5.1.2]
- HIB_02610: DNA adenine methylase [K06223; EC 2.1.1.72]
